A KEGG organism pathway
Organism: Spiroplasma melliferum (Prokaryotes > Bacteria > Mycoplasmatota > Spiroplasma)
Derived from the reference map by orthology, which does not show that the pathway is active here.
Only part of this genome's gene assignments is listed here.

Reactions
  L-Aspartate => L-Asparagine. ATP + L-Aspartate + Ammonia <=> AMP + Diphosphate + L-Asparagine (R00483, EC 6.3.1.1). Catalysed by aspartate--ammonia ligase: SRED_001734.

This pathway is Cyanoamino acid metabolism - Spiroplasma melliferum.
KEGG pathway smei00460
Class: Metabolism > Metabolism of other amino acids
